Organism: Digitaria exilis
Source: MapMan bin assignment (PLAZA 5.0)

Genes assigned to this bin (8):
Dexi2A01G0033660, Dexi2B01G0032390, Dexi6A01G0015950, Dexi6B01G0015260, Dexi9A01G0028680, Dexi9A01G0033620, Dexi9B01G0027570, Dexi9B01G0032440

MapMan bin: Amino acid metabolism > biosynthesis > shikimate family > shikimate pathway > 3-deoxy-D-arabino-heptulosonate 7-phosphate (DAHP) synthase
Identifier: 4.1.5.1.1
Parent bin: Amino acid metabolism > biosynthesis > shikimate family > shikimate pathway
